5-phospho-alpha-D-ribose 1-diphosphate biosynthesis in Paraburkholderia polaris

Class: Metabolic intermediate biosynthesis. Proteins placed by automatic annotation (unreviewed entries).

Sub-pathway: 5-phospho-alpha-D-ribose 1-diphosphate from D-ribose 5-phosphate (route I)
Step 1 of 1: ribose-phosphate diphosphokinase (EC 2.7.6.1). Genes: prs (HHL24_10445, A0A848I7S8)
  D-ribose 5-phosphate + ATP = 5-phospho-alpha-D-ribose 1-diphosphate + AMP + H(+) [RHEA:15609]

Sub-pathway: 5-phospho-alpha-D-ribose 1-diphosphate from D-ribose 5-phosphate (route II)
Step 3 of 3: ribose 1,5-bisphosphate phosphokinase (EC 2.7.4.23). Genes: phnN (HHL24_13430, A0A848IHM3)
  alpha-D-ribose 1,5-bisphosphate + ATP = 5-phospho-alpha-D-ribose 1-diphosphate + ADP [RHEA:20109]
